Plant polysaccharide degradation in Ruminococcus callidus ATCC 2776001
Subsystem of AGORA2 Ruminococcus callidus ATCC 2776001, a genome-scale metabolic model of Ruminococcus callidus ATCC 2776001, version 2.01. It holds 4 reactions and 1 gene.

1. a-galactosidase (melibiose), EC 3.2.1.22
   Water + Melibiose → D-Galactose + D-glucose  (cytosol)
   Genes: g.215865.CDS.2896

2. a-galactosidase (stachyose), EC 3.2.1.22
   Water + Stachyose ⇌ D-Galactose + Raffinose  (cytosol)
   Genes: g.215865.CDS.2896

3. Raffinose galactohydrolase, EC 3.2.1.22
   Water + Raffinose → D-Galactose + Sucrose  (cytosol)
   Genes: g.215865.CDS.2896

4. sucrose hydrolyzing enzyme, EC 3.2.1.26
   Water + Sucrose → D-Fructose + D-glucose  (cytosol)